Organism: Oropetium thomaeum
Source: MapMan bin assignment (PLAZA 5.0)

Genes assigned to this bin (9):
Ot_Chr2_gn32442, Ot_Chr2_g15655, Ot_Chr2_gn32441, Ot_Chr1_g21162, Ot_Chr2_g06742, Ot_Chr1_g21161, Ot_Chr6_gn36761, Ot_Chr6_g01408, Ot_Chr6_g08641

MapMan bin: Solute transport > channels > anion channel (QUAC/ALMT)
Identifier: 24.3.11
Parent bin: Solute transport > channels
